Organism: Panurus biarmicus. Proteins placed by automatic annotation (unreviewed entries).

Member: glycogen(starch) synthase (EC 2.4.1.11). Genes: Gys2 (PANBIA_R07046, A0A7K6M8F2)
  [(1->4)-alpha-D-glucosyl](n) + UDP-alpha-D-glucose = [(1->4)-alpha-D-glucosyl](n+1) + UDP + H(+) [RHEA:18549]
Member: UTP--glucose-1-phosphate uridylyltransferase (EC 2.7.7.9). Genes: Ugp2 (PANBIA_R01865, A0A7K6M3W6)
  alpha-D-glucose 1-phosphate + UTP + H(+) = UDP-alpha-D-glucose + diphosphate [RHEA:19889]

Pathway: glycogen biosynthesis (glycan biosynthesis) in Panurus biarmicus.
